Organism: Chenopodium quinoa
Source: MapMan bin assignment (PLAZA 5.0)

Genes assigned to this bin (8):
- AUR62036344
- LOC110683553 (ubiquitin carboxyl-terminal hydrolase 8-like)
- LOC110688183 (ubiquitin carboxyl-terminal hydrolase 8-like)
- LOC110692119 (ubiquitin carboxyl-terminal hydrolase 5-like)
- LOC110700114 (ubiquitin carboxyl-terminal hydrolase 5-like)
- LOC110722788 (ubiquitin carboxyl-terminal hydrolase 10-like)
- LOC110732326 (ubiquitin carboxyl-terminal hydrolase 10-like)
- LOC110733821 (ubiquitin carboxyl-terminal hydrolase 8-like)

MapMan bin: Protein homeostasis > ubiquitin-proteasome system > ubiquitin-fold protein deconjugation > ubiquitin deconjugation > UBP deubiquitinase activities > deubiquitinase (UBP5/8-11)
Identifier: 19.2.3.1.1.3
Parent bin: Protein homeostasis > ubiquitin-proteasome system > ubiquitin-fold protein deconjugation > ubiquitin deconjugation > UBP deubiquitinase activities
